Antigen activates B Cell Receptor (BCR) leading to generation of second messengers

Organism: Dictyostelium discoideum
Source: Reactome R-DDI-983695

Inferred computationally, by protein orthology, from the curated human pathway; names of forms and residue numbers follow that pathway's proteins.

Evidence (PubMed): 20192804, 10648173, 16849466, 803528, 8163536, 7929028, 15509800, 7592958, 1376928, 18187424, 12456653, 19249086, 15489917, 7927516, 18596693, 11226282, 1081164, 7538118, 2011584, 9468499, 11606584, 19065780, 7688784, 8306975, 10770799, 8918697, 20206686, 8580068, 18818202, 1702903, 1375264, 4589993, 9341187, 9697839, 11901194, 7524079, 6335036, 15161916, 1550550

Parent pathway: B Cell Activation

Steps in order:

Reaction 1: PI(3,4,5)P3 (PIP3) binds DAPP1 (BAM32) and DAPP1 is phosphorylated
Inputs: PIP3 [plasma membrane] + DAPP1 (DDB_G0281265) [cytosol] + ATP [cytosol]
Outputs: p-Y139-DAPP1:PIP3 [plasma membrane] + ADP [cytosol]
Where:
  PIP3 = 1-phosphatidyl-1D-myo-inositol 3,4,5-trisphosphate(7-)
  p-Y139-DAPP1:PIP3 = complex of p-Y139-DAPP1 (DDB_G0281265), PIP3
  p-Y139-DAPP1 (DDB_G0281265): with O4'-phospho-L-tyrosine at 139
Evidence (PubMed): 10432293, 10880360, 10983984, 10770799
Followed by: step 2

Reaction 2: p-DAPP1 (p-BAM32) binds PLCG2
Inputs: p-Y139-DAPP1:PIP3 [plasma membrane] + PLCG2 [cytosol]
Outputs: p-Y139-DAPP1:PLCG2:PIP3 [plasma membrane]
Where:
  p-Y139-DAPP1:PLCG2:PIP3 = complex of p-Y139-DAPP1:PIP3, PLCG2
Evidence (PubMed): 10770799

Members (2): DDB_G0281265, plc